Target: ZNF583
Organism: Homo sapiens
Evidence: text mining, prediction, high-throughput screens or automatic expansion of pathway diagrams; not curated as such by hand
Identifier: Q96ND8
Protein name: Zinc finger protein 583

Text-mined or predicted regulation:
Transcription factors without a cited paper, each regulates transcription of ZNF583: ETS1 [PAZAR, DoRothEA confidence D]; SETDB1, ZNF274, ZNF592 [ReMap, DoRothEA confidence D]; TFAP2C [JASPAR, PAZAR, DoRothEA confidence C]

Intercellular roles and location: intracellular